One subsystem of EMBL GEMs Methylophaga muralis Bur 1, a genome-scale metabolic model of Methylophaga muralis Bur 1: 6 reactions and 5 genes.
The model file names no subsystems; reactions are grouped by the subsystem or pathway that their identifiers have in BiGG, VMH, KEGG or MetaCyc, so a group may be only a fragment of its pathway.

reaction | equation | compartment | EC | gene rule | PMID
Lysine oxygenase | L-Lysine + O2 -> CO2 + H+ + H2O + 5-Aminopentanamide | cytosol | 1.13.12.2 | - | -
APENTAMAH | H2O + 5-Aminopentanamide -> 5-Aminopentanoate + Ammonia | cytosol | 3.5.1.30 | WP_069295165.1 | -
5-aminopentanoate:2-oxoglutarate aminotransferase | 2-Oxoglutarate + 5-Aminopentanoate <-> L-Glutamate + 5-Oxopentanoate | cytosol | 2.6.1.48 | - | -
Glutarate-semialdehyde:NAD+ oxidoreductase | H2O + NAD+ + 5-Oxopentanoate -> 2 H+ + NADH + Glutarate | cytosol | 1.2.1.20 | WP_014706925.1 or WP_069295670.1 or WP_069295829.1 | -
Glutaryl-CoA synthetase | ATP + CoA + Glutarate -> ADP + Phosphate + Glutaryl-CoA | cytosol | 6.2.1.6 | WP_069296233.1 | -
Glutaryl-CoA dehydrogenase (citosol) | FAD + H+ + Glutaryl-CoA -> Crotonoyl-CoA + CO2 + FADH2 | cytosol | 1.3.99.7 | - | -

Genes: WP_069295165.1, WP_069296233.1, WP_014706925.1, WP_069295670.1, WP_069295829.1

Subsystem: Lysine metabolism